# RNA biosynthesis > RNA polymerase II-dependent transcription > transcription co-activation > SAGA complex > SPT recruitment module > component SPT3/TAF13

Organism: Musa acuminata
Source: MapMan bin assignment (PLAZA 5.0)

Genes assigned to this bin (1):
- Ma05_g15890

Identifier: 15.3.4.3.3.5
Parent bin: RNA biosynthesis > RNA polymerase II-dependent transcription > transcription co-activation > SAGA complex > SPT recruitment module
